Pyridoxal 5'-phosphate biosynthesis in Micrococcus terreus

Class: Cofactor biosynthesis. Proteins placed by automatic annotation (unreviewed entries).

Member: pyridoxal 5'-phosphate synthase (glutamine hydrolyzing) (EC 4.3.3.6). Genes: pdxS (SAMN04487966_10352, A0A1I7MIS0)
  aldehydo-D-ribose 5-phosphate + D-glyceraldehyde 3-phosphate + L-glutamine = pyridoxal 5'-phosphate + L-glutamate + phosphate + 3 H2O + H(+) [RHEA:31507]
Member: pyridoxal 5'-phosphate synthase (glutamine hydrolyzing) (EC 4.3.3.6); glutaminase (EC 3.5.1.2). Genes: pdxT (SAMN04487966_10353, A0A1I7MIW0)
  aldehydo-D-ribose 5-phosphate + D-glyceraldehyde 3-phosphate + L-glutamine = pyridoxal 5'-phosphate + L-glutamate + phosphate + 3 H2O + H(+) [RHEA:31507]
  L-glutamine + H2O = L-glutamate + NH4(+) [RHEA:15889]
